TCA cycle in Atopococcus tabaci DSM 17538
Subsystem of EMBL GEMs Atopococcus tabaci DSM 17538, a genome-scale metabolic model of Atopococcus tabaci DSM 17538. It holds 3 reactions and 2 genes.
The model file names no subsystems; reactions are grouped by the subsystem or pathway that their identifiers have in BiGG, VMH, KEGG or MetaCyc, so a group may be only a fragment of its pathway.

- ATP + Bicarbonate + Pyruvate → ADP + H+ + Oxaloacetate + Phosphate in the cytosol. Pyruvate carboxylase (EC 6.4.1.1), encoded by WP_028273614.1.
- NAD+ + Dihydrolipoamide → H+ + NADH + Lipoamide in the cytosol. Pyruvate dehydrogenase (dihydrolipoamide dehydrogenase) reversible (EC 1.8.1.4), encoded by WP_028274621.1.
- 2-Oxoglutarate + H+ + Lipoamide ⇌ CO2 + S Succinyldihydrolipoamide in the cytosol. Oxoglutarate dehydrogenase (lipoamide) (EC 1.2.4.2), no gene assigned.

Genes: WP_028273614.1, WP_028274621.1